Organism: Celeribacter neptunius. Proteins placed by automatic annotation (unreviewed entries).

Sub-pathway: S-adenosyl-L-methionine from L-methionine
Step 1 of 1: methionine adenosyltransferase (EC 2.5.1.6). Genes: metK (SAMN04487991_3346, A0A1I3VFT1)
  L-methionine + ATP + H2O = S-adenosyl-L-methionine + phosphate + diphosphate [RHEA:21080]

Pathway: S-adenosyl-L-methionine biosynthesis (amino-acid biosynthesis) in Celeribacter neptunius.
